PPAR signaling pathway - Serinus canaria (common canary)
KEGG pathway scan03320
Organism: Serinus canaria (common canary) (Eukaryotes > Animals > Birds > Passeriformes)
Projected from a reference pathway through KEGG orthologs, so not all of it need apply to this organism.
Class: Organismal Systems > Endocrine system

Peroxisome proliferator-activated receptors (PPARs) are nuclear hormone receptors that are activated by fatty acids and their derivatives. PPAR has three subtypes (PPARalpha, beta/delta, and gamma) showing different expression patterns in vertebrates. Each of them is encoded in a separate gene and binds fatty acids and eicosanoids. PPARalpha plays a role in the clearance of circulating or cellular lipids via the regulation of gene expression involved in lipid metabolism in liver and skeletal muscle. PPARbeta/delta is involved in lipid oxidation and cell proliferation. PPARgamma promotes adipocyte differentiation to enhance blood glucose uptake.

## Interactions and regulation (reference wiring, genes placed by orthology)
- Key: -> activation, -| inhibition, => induced expression, =| repressed expression, --- binding, -+- dissociation, ..> indirect effect, -/- lost interaction, ... state change.
- Leukotriene B4/8(S)-HETE -> PPARA (phosphorylation)
- 9-cis-Retinoic acid -> RXRA/RXRG (phosphorylation)
- the complex of PPARA + RXRA/RXRG => HMGCS1/HMGCS2; APOA1; PLTP; ME1/ME3; SCD/SCD5; FADS2; 103812446 [CYP7A1]; 103812684 [CYP8B1]; NR1H3; DBI; FABP1; SLC27A4; LPL; ACSL5 group (ACSL5, ACSL3, ACSL4, ACSL6, ACSL1, ACSBG2, ACSBG1); EHHADH; ACAA1; SCP2; ACOX1/ACOX3/ACOX2; CPT1A; CPT2; ACADM; ANGPTL4
- the complex of PPARD + RXRA/RXRG => FABP3; CPT1A; ACADL; LPL; ACOX1/ACOX3/ACOX2; ANGPTL4; ILK; PDPK1
- 9(S)-HODE/13(S)-HODE -> PPARG (phosphorylation)
- the complex of PPARG + RXRA/RXRG => SCD/SCD5; NR1H3; 103814667 [CYP27A1]; SLC27A4; CD36; LPL; ACSL5 group; CPT1A; ANGPTL4; PLIN1/PLIN2; 103813172 [FABP4]; ADIPOQ; SORBS1; 103827284 [MMP1]; PCK1; 103820686 [AQP7]; GK

## Genes
- ME1 (103819530): NADP-dependent malic enzyme [K00029; EC 1.1.1.40]
- ME3 (103827245): NADP-dependent malic enzyme, mitochondrial [K00029; EC 1.1.1.40]
- ACOX1 (103819860): peroxisomal acyl-coenzyme A oxidase 1 isoform X1 [K00232; EC 1.3.3.6]
- ACOX3 (103823998): peroxisomal acyl-coenzyme A oxidase 3 isoform X1 [K00232; EC 1.3.3.6]
- ACADM (103815091): medium-chain specific acyl-CoA dehydrogenase, mitochondrial isoform X1 [K00249; EC 1.3.8.7]
- ACADL (103814572): long-chain specific acyl-CoA dehydrogenase, mitochondrial [K00255; EC 1.3.8.8]
- 103814667: cholestanetriol 26-monooxygenase [K00488; EC 1.14.15.15]
- 103812446: cholesterol 7alpha-monooxygenase [K00489; EC 1.14.14.23]
- SCD (103814192): acyl-CoA desaturase [K00507; EC 1.14.19.1]
- SCD5 (103826280): stearoyl-CoA desaturase 5 [K00507; EC 1.14.19.1]
- GK (103815903): glycerol kinase isoform X1 [K00864; EC 2.7.1.30]
- LPL (103821279): lipoprotein lipase [K01059; EC 3.1.1.34]
- 103827284: interstitial collagenase-like [K01388; EC 3.4.24.7]
- PCK1 (103818749): phosphoenolpyruvate carboxykinase, cytosolic [GTP] [K01596; EC 4.1.1.32]
- HMGCS1 (103824182): hydroxymethylglutaryl-CoA synthase, cytoplasmic [K01641; EC 2.3.3.10]
- HMGCS2 (103824442): hydroxymethylglutaryl-CoA synthase, mitochondrial [K01641; EC 2.3.3.10]
- ACSL5 (103813823): long-chain-fatty-acid--CoA ligase 5 [K01897; EC 6.2.1.3]
- ACSL3 (103815446): long-chain-fatty-acid--CoA ligase 3 [K01897; EC 6.2.1.3]
- ACSL4 (103816373): long-chain-fatty-acid--CoA ligase 4 isoform X2 [K01897; EC 6.2.1.3]
- ACSL6 (103817247): long-chain-fatty-acid--CoA ligase 6 isoform X1 [K01897; EC 6.2.1.3]
- ACSL1 (103825626): long-chain-fatty-acid--CoA ligase 1 [K01897; EC 6.2.1.3]
- PPARD (103823288): peroxisome proliferator-activated receptor delta isoform X2 [K04504]
- SORBS1 (103813981): sorbin and SH3 domain-containing protein 1 isoform X1 [K06086]
- CD36 (103813543): platelet glycoprotein 4 [K06259]
- ILK (103824410): LOW QUALITY PROTEIN: integrin-linked protein kinase [K06272; EC 2.7.11.1]
- PDPK1 (103817549): 3-phosphoinositide dependent protein kinase-1 [K06276; EC 2.7.11.1]
- PPARA (103820438): peroxisome proliferator-activated receptor alpha isoform X1 [K07294]
- ADIPOQ (103815704): adiponectin [K07296]
- 103812684: sterol 12-alpha-hydroxylase [K07431; EC 1.14.14.139]
- ACAA1 (103812699): LOW QUALITY PROTEIN: 3-ketoacyl-CoA thiolase, peroxisomal [K07513; EC 2.3.1.16]
- EHHADH (103815479): peroxisomal bifunctional enzyme [K07514; EC 4.2.1.17, 1.1.1.35, 5.3.3.8]
- RXRA (103818959): retinoic acid receptor RXR-alpha isoform X1 [K08524]
- RXRG (103823376): retinoic acid receptor RXR-gamma isoform X1 [K08526]
- PPARG (103816936): peroxisome proliferator-activated receptor gamma [K08530]
- NR1H3 (103826694): oxysterols receptor LXR-alpha [K08536]
- SLC27A4 (103819035): long-chain fatty acid transport protein 4 [K08745; EC 6.2.1.-]
- 103818439: LOW QUALITY PROTEIN: uncharacterized protein LOC103818439 [K08746; EC 6.2.1.-, 6.2.1.3]
- 103819438: long-chain fatty acid transport protein 6-like [K08749]
- SLC27A6 (103821239): long-chain fatty acid transport protein 6 isoform X1 [K08749]
- FABP1 (103823492): fatty acid-binding protein 1, liver [K08750]
- FABP2 (103821404): fatty acid-binding protein 2, intestinal [K08751]
- FABP3 (103822561): fatty acid-binding protein, heart [K08752]
- 103813172: fatty acid-binding protein 4, adipocyte [K08753]
- 103813137: fatty acid-binding protein 5, epidermal [K08754]
- FABP6 (103817385): fatty acid-binding protein 6, ileal (gastrotropin) [K08755]
- FABP7 (103822014): fatty acid-binding protein 7, brain [K08756]
- APOA1 (103822973): apolipoprotein A-I [K08757]
- PLTP (103818649): phospholipid transfer protein [K08761]
- DBI (103814292): diazepam-binding inhibitor (GABA receptor modulator, acyl-CoA-binding protein) [K08762]
- SCP2 (103815029): non-specific lipid-transfer protein [K08764; EC 2.3.1.176]
- CPT1A (103826733): carnitine O-palmitoyltransferase 1, liver isoform [K08765; EC 2.3.1.21]
- CPT2 (103815033): carnitine O-palmitoyltransferase 2, mitochondrial [K08766; EC 2.3.1.21]
- ANGPTL4 (103821974): angiopoietin-related protein 4 [K08767]
- PLIN1 (103816065): perilipin-1 [K08768]
- 103820686: aquaporin-7-like isoform X1 [K08771]
- ACOX2 (103817065): peroxisomal acyl-coenzyme A oxidase 2 [K10214; EC 1.17.99.3]
- FADS2 (103822123): acyl-CoA 6-desaturase [K10226; EC 1.14.19.3]
- ACSBG2 (103822006): long-chain-fatty-acid--CoA ligase ACSBG2 [K15013; EC 6.2.1.3]
- ACSBG1 (103823162): long-chain-fatty-acid--CoA ligase ACSBG1 isoform X1 [K15013; EC 6.2.1.3]
- PLIN2 (103819447): perilipin-2 isoform X1 [K17284]
